A KEGG organism pathway
Organism: Obesumbacterium proteus (Prokaryotes > Bacteria > Enterobacteria > Obesumbacterium)
Genes are placed on KEGG's reference pathway by orthology. The organism may not use every step.

## Reaction sequence 1
1) Acetyl-[acyl-carrier protein] + Malonyl-[acyl-carrier protein] => Acetoacetyl-[acp]. Acetyl-[acyl-carrier protein] + Malonyl-[acyl-carrier protein] <=> Acetoacetyl-[acp] + CO2 + Acyl-carrier protein (R04355, EC 2.3.1.179, 2.3.1.41). Catalysed by 3-oxoacyl-[acyl-carrier-protein] synthase I: DSM2777_18325; 3-oxoacyl-[acyl-carrier-protein] synthase II: DSM2777_11540, DSM2777_14735.
2) Acetoacetyl-[acp] <=> (3R)-3-Hydroxybutanoyl-[acyl-carrier protein]. (3R)-3-Hydroxybutanoyl-[acyl-carrier protein] + NADP+ <=> Acetoacetyl-[acp] + NADPH + H+ (R04533, EC 1.1.1.100). Catalysed by 3-oxoacyl-[acyl-carrier protein] reductase: DSM2777_10675, DSM2777_11555, fabG (DSM2777_14725).
3) (3R)-3-Hydroxybutanoyl-[acyl-carrier protein] <=> But-2-enoyl-[acyl-carrier protein]. (3R)-3-Hydroxybutanoyl-[acyl-carrier protein] <=> But-2-enoyl-[acyl-carrier protein] + H2O (R04428, EC 4.2.1.59). Catalysed by 3-hydroxyacyl-[acyl-carrier protein] dehydratase / trans-2-decenoyl-[acyl-carrier protein] isomerase: DSM2777_13750; 3-hydroxyacyl-[acyl-carrier-protein] dehydratase: DSM2777_07830.
4) But-2-enoyl-[acyl-carrier protein] <=> Butyryl-[acp]. Butyryl-[acp] + NAD+ <=> But-2-enoyl-[acyl-carrier protein] + NADH + H+ (R04429, EC 1.3.1.9). Catalysed by enoyl-[acyl-carrier protein] reductase I: DSM2777_17215. Alternatively: Butyryl-[acp] + NADP+ <=> But-2-enoyl-[acyl-carrier protein] + NADPH + H+ (R04430, EC 1.3.1.10). Catalysed by enoyl-[acyl-carrier protein] reductase I: DSM2777_17215.
5) Butyryl-[acp] + Malonyl-[acyl-carrier protein] => 3-Oxohexanoyl-[acp]. Butyryl-[acp] + Malonyl-[acyl-carrier protein] <=> 3-Oxohexanoyl-[acp] + CO2 + Acyl-carrier protein (R04952, EC 2.3.1.179, 2.3.1.41). Catalysed by 3-oxoacyl-[acyl-carrier-protein] synthase I: DSM2777_18325; 3-oxoacyl-[acyl-carrier-protein] synthase II: DSM2777_11540, DSM2777_14735.
6) 3-Oxohexanoyl-[acp] <=> (3R)-3-Hydroxyhexanoyl-[acyl-carrier protein]. (3R)-3-Hydroxyhexanoyl-[acyl-carrier protein] + NADP+ <=> 3-Oxohexanoyl-[acp] + NADPH + H+ (R04953, EC 1.1.1.100). Catalysed by 3-oxoacyl-[acyl-carrier protein] reductase: DSM2777_10675, DSM2777_11555, fabG.
7) (3R)-3-Hydroxyhexanoyl-[acyl-carrier protein] <=> trans-Hex-2-enoyl-[acp]. (3R)-3-Hydroxyhexanoyl-[acyl-carrier protein] <=> trans-Hex-2-enoyl-[acp] + H2O (R04954, EC 4.2.1.59). Catalysed by 3-hydroxyacyl-[acyl-carrier protein] dehydratase / trans-2-decenoyl-[acyl-carrier protein] isomerase: DSM2777_13750; 3-hydroxyacyl-[acyl-carrier-protein] dehydratase: DSM2777_07830.
8) trans-Hex-2-enoyl-[acp] <=> Hexanoyl-[acp]. Hexanoyl-[acp] + NAD+ <=> trans-Hex-2-enoyl-[acp] + NADH + H+ (R04955, EC 1.3.1.9). Catalysed by enoyl-[acyl-carrier protein] reductase I: DSM2777_17215. Alternatively: Hexanoyl-[acp] + NADP+ <=> trans-Hex-2-enoyl-[acp] + NADPH + H+ (R04956, EC 1.3.1.10). Catalysed by enoyl-[acyl-carrier protein] reductase I: DSM2777_17215.
9) Hexanoyl-[acp] + Malonyl-[acyl-carrier protein] => 3-Oxooctanoyl-[acp]. Hexanoyl-[acp] + Malonyl-[acyl-carrier protein] <=> 3-Oxooctanoyl-[acp] + CO2 + Acyl-carrier protein (R04957, EC 2.3.1.179, 2.3.1.41). Catalysed by 3-oxoacyl-[acyl-carrier-protein] synthase I: DSM2777_18325; 3-oxoacyl-[acyl-carrier-protein] synthase II: DSM2777_11540, DSM2777_14735.
10) 3-Oxooctanoyl-[acp] <=> (3R)-3-Hydroxyoctanoyl-[acyl-carrier protein]. (3R)-3-Hydroxyoctanoyl-[acyl-carrier protein] + NADP+ <=> 3-Oxooctanoyl-[acp] + NADPH + H+ (R04536, EC 1.1.1.100). Catalysed by 3-oxoacyl-[acyl-carrier protein] reductase: DSM2777_10675, DSM2777_11555, fabG.
11) (3R)-3-Hydroxyoctanoyl-[acyl-carrier protein] <=> trans-Oct-2-enoyl-[acp]. (3R)-3-Hydroxyoctanoyl-[acyl-carrier protein] <=> trans-Oct-2-enoyl-[acp] + H2O (R04537, EC 4.2.1.59). Catalysed by 3-hydroxyacyl-[acyl-carrier protein] dehydratase / trans-2-decenoyl-[acyl-carrier protein] isomerase: DSM2777_13750; 3-hydroxyacyl-[acyl-carrier-protein] dehydratase: DSM2777_07830.
12) trans-Oct-2-enoyl-[acp] <=> Octanoyl-[acp]. Octanoyl-[acp] + NAD+ <=> trans-Oct-2-enoyl-[acp] + NADH + H+ (R04958, EC 1.3.1.9). Catalysed by enoyl-[acyl-carrier protein] reductase I: DSM2777_17215. Alternatively: Octanoyl-[acp] + NADP+ <=> trans-Oct-2-enoyl-[acp] + NADPH + H+ (R04959, EC 1.3.1.10). Catalysed by enoyl-[acyl-carrier protein] reductase I: DSM2777_17215.
13) Octanoyl-[acp] + Malonyl-[acyl-carrier protein] => 3-Oxodecanoyl-[acp]. Octanoyl-[acp] + Malonyl-[acyl-carrier protein] <=> 3-Oxodecanoyl-[acp] + CO2 + Acyl-carrier protein (R04960, EC 2.3.1.179, 2.3.1.41). Catalysed by 3-oxoacyl-[acyl-carrier-protein] synthase I: DSM2777_18325; 3-oxoacyl-[acyl-carrier-protein] synthase II: DSM2777_11540, DSM2777_14735.
14) 3-Oxodecanoyl-[acp] <=> (3R)-3-Hydroxydecanoyl-[acyl-carrier protein]. (3R)-3-Hydroxydecanoyl-[acyl-carrier protein] + NADP+ <=> 3-Oxodecanoyl-[acp] + NADPH (R04534, EC 1.1.1.100). Catalysed by 3-oxoacyl-[acyl-carrier protein] reductase: DSM2777_10675, DSM2777_11555, fabG.
15) (3R)-3-Hydroxydecanoyl-[acyl-carrier protein] <=> trans-Dec-2-enoyl-[acp]. (3R)-3-Hydroxydecanoyl-[acyl-carrier protein] <=> trans-Dec-2-enoyl-[acp] + H2O (R04535, EC 4.2.1.59). Catalysed by 3-hydroxyacyl-[acyl-carrier protein] dehydratase / trans-2-decenoyl-[acyl-carrier protein] isomerase: DSM2777_13750; 3-hydroxyacyl-[acyl-carrier-protein] dehydratase: DSM2777_07830.
16) trans-Dec-2-enoyl-[acp] <=> Decanoyl-[acp]. Decanoyl-[acp] + NAD+ <=> trans-Dec-2-enoyl-[acp] + NADH + H+ (R04961, EC 1.3.1.9). Catalysed by enoyl-[acyl-carrier protein] reductase I: DSM2777_17215. Alternatively: Decanoyl-[acp] + NADP+ <=> trans-Dec-2-enoyl-[acp] + NADPH + H+ (R04962, EC 1.3.1.10). Catalysed by enoyl-[acyl-carrier protein] reductase I: DSM2777_17215.
17) Decanoyl-[acp] + Malonyl-[acyl-carrier protein] => 3-Oxododecanoyl-[acp]. Decanoyl-[acp] + Malonyl-[acyl-carrier protein] <=> 3-Oxododecanoyl-[acp] + CO2 + Acyl-carrier protein (R04963, EC 2.3.1.179, 2.3.1.41). Catalysed by 3-oxoacyl-[acyl-carrier-protein] synthase I: DSM2777_18325; 3-oxoacyl-[acyl-carrier-protein] synthase II: DSM2777_11540, DSM2777_14735.
18) 3-Oxododecanoyl-[acp] <=> (3R)-3-Hydroxydodecanoyl-[acyl-carrier protein]. (3R)-3-Hydroxydodecanoyl-[acyl-carrier protein] + NADP+ <=> 3-Oxododecanoyl-[acp] + NADPH + H+ (R04964, EC 1.1.1.100). Catalysed by 3-oxoacyl-[acyl-carrier protein] reductase: DSM2777_10675, DSM2777_11555, fabG.
19) (3R)-3-Hydroxydodecanoyl-[acyl-carrier protein] <=> trans-Dodec-2-enoyl-[acp]. (3R)-3-Hydroxydodecanoyl-[acyl-carrier protein] <=> trans-Dodec-2-enoyl-[acp] + H2O (R04965, EC 4.2.1.59). Catalysed by 3-hydroxyacyl-[acyl-carrier protein] dehydratase / trans-2-decenoyl-[acyl-carrier protein] isomerase: DSM2777_13750; 3-hydroxyacyl-[acyl-carrier-protein] dehydratase: DSM2777_07830.
20) trans-Dodec-2-enoyl-[acp] <=> Dodecanoyl-[acyl-carrier protein]. Dodecanoyl-[acyl-carrier protein] + NAD+ <=> trans-Dodec-2-enoyl-[acp] + NADH + H+ (R04724, EC 1.3.1.9). Catalysed by enoyl-[acyl-carrier protein] reductase I: DSM2777_17215. Alternatively: Dodecanoyl-[acyl-carrier protein] + NADP+ <=> trans-Dodec-2-enoyl-[acp] + NADPH + H+ (R04725, EC 1.3.1.10). Catalysed by enoyl-[acyl-carrier protein] reductase I: DSM2777_17215.
21) Dodecanoyl-[acyl-carrier protein] + Malonyl-[acyl-carrier protein] => 3-Oxotetradecanoyl-[acp]. Dodecanoyl-[acyl-carrier protein] + Malonyl-[acyl-carrier protein] <=> 3-Oxotetradecanoyl-[acp] + CO2 + Acyl-carrier protein (R04726, EC 2.3.1.179, 2.3.1.41). Catalysed by 3-oxoacyl-[acyl-carrier-protein] synthase I: DSM2777_18325; 3-oxoacyl-[acyl-carrier-protein] synthase II: DSM2777_11540, DSM2777_14735.
22) 3-Oxotetradecanoyl-[acp] <=> (3R)-3-Hydroxytetradecanoyl-[acyl-carrier protein]. (3R)-3-Hydroxytetradecanoyl-[acyl-carrier protein] + NADP+ <=> 3-Oxotetradecanoyl-[acp] + NADPH + H+ (R04566, EC 1.1.1.100). Catalysed by 3-oxoacyl-[acyl-carrier protein] reductase: DSM2777_10675, DSM2777_11555, fabG.
23) (3R)-3-Hydroxytetradecanoyl-[acyl-carrier protein] <=> trans-Tetradec-2-enoyl-[acp]. (3R)-3-Hydroxytetradecanoyl-[acyl-carrier protein] <=> trans-Tetradec-2-enoyl-[acp] + H2O (R04568, EC 4.2.1.59). Catalysed by 3-hydroxyacyl-[acyl-carrier protein] dehydratase / trans-2-decenoyl-[acyl-carrier protein] isomerase: DSM2777_13750; 3-hydroxyacyl-[acyl-carrier-protein] dehydratase: DSM2777_07830.
24) trans-Tetradec-2-enoyl-[acp] <=> Tetradecanoyl-[acp]. Tetradecanoyl-[acp] + NAD+ <=> trans-Tetradec-2-enoyl-[acp] + NADH + H+ (R04966, EC 1.3.1.9). Catalysed by enoyl-[acyl-carrier protein] reductase I: DSM2777_17215. Alternatively: Tetradecanoyl-[acp] + NADP+ <=> trans-Tetradec-2-enoyl-[acp] + NADPH + H+ (R04967, EC 1.3.1.10). Catalysed by enoyl-[acyl-carrier protein] reductase I: DSM2777_17215.
25) Tetradecanoyl-[acp] + Malonyl-[acyl-carrier protein] => 3-Oxohexadecanoyl-[acp]. Tetradecanoyl-[acp] + Malonyl-[acyl-carrier protein] <=> 3-Oxohexadecanoyl-[acp] + CO2 + Acyl-carrier protein (R04968, EC 2.3.1.179, 2.3.1.41). Catalysed by 3-oxoacyl-[acyl-carrier-protein] synthase I: DSM2777_18325; 3-oxoacyl-[acyl-carrier-protein] synthase II: DSM2777_11540, DSM2777_14735.
26) 3-Oxohexadecanoyl-[acp] <=> (3R)-3-Hydroxypalmitoyl-[acyl-carrier protein]. (3R)-3-Hydroxypalmitoyl-[acyl-carrier protein] + NADP+ <=> 3-Oxohexadecanoyl-[acp] + NADPH + H+ (R04543, EC 1.1.1.100). Catalysed by 3-oxoacyl-[acyl-carrier protein] reductase: DSM2777_10675, DSM2777_11555, fabG.
27) (3R)-3-Hydroxypalmitoyl-[acyl-carrier protein] <=> trans-Hexadec-2-enoyl-[acp]. (3R)-3-Hydroxypalmitoyl-[acyl-carrier protein] <=> trans-Hexadec-2-enoyl-[acp] + H2O (R04544, EC 4.2.1.59). Catalysed by 3-hydroxyacyl-[acyl-carrier protein] dehydratase / trans-2-decenoyl-[acyl-carrier protein] isomerase: DSM2777_13750; 3-hydroxyacyl-[acyl-carrier-protein] dehydratase: DSM2777_07830.
28) trans-Hexadec-2-enoyl-[acp] <=> Hexadecanoyl-[acp]. Hexadecanoyl-[acp] + NAD+ <=> trans-Hexadec-2-enoyl-[acp] + NADH + H+ (R04969, EC 1.3.1.9). Catalysed by enoyl-[acyl-carrier protein] reductase I: DSM2777_17215. Alternatively: Hexadecanoyl-[acp] + NADP+ <=> trans-Hexadec-2-enoyl-[acp] + NADPH + H+ (R04970, EC 1.3.1.10). Catalysed by enoyl-[acyl-carrier protein] reductase I: DSM2777_17215.

## Reaction sequence 2 (genes listed for only part of it)
1) Acetyl-CoA <=> Malonyl-CoA. ATP + Acetyl-CoA + HCO3- <=> ADP + Orthophosphate + Malonyl-CoA (R00742, EC 6.4.1.2). Catalysed by acetyl-CoA carboxylase, biotin carboxylase subunit: DSM2777_05655; acetyl-CoA carboxylase carboxyl transferase subunit alpha: DSM2777_07855; acetyl-CoA carboxylase carboxyl transferase subunit beta: DSM2777_18255; acetyl-CoA carboxylase biotin carboxyl carrier protein: DSM2777_05660.
2) Malonyl-CoA => Malonyl-[acyl-carrier protein]. Malonyl-CoA + Acyl-carrier protein <=> CoA + Malonyl-[acyl-carrier protein] (R01626, EC 2.3.1.39). Catalysed by [acyl-carrier-protein] S-malonyltransferase: DSM2777_14720.
3) From the substrate of step 1: Acetyl-CoA => Acetyl-[acyl-carrier protein]. Reaction R01624. No gene is listed for this step.
4) Acetyl-[acyl-carrier protein] + Malonyl-[acyl-carrier protein] => Acetoacetyl-[acp]. Reaction R04355 (DSM2777_18325, DSM2777_11540, DSM2777_14735), as in step 1 of reaction sequence 1.
* Alternative to steps 3-4: Acetyl-CoA + Malonyl-[acyl-carrier protein] => Acetoacetyl-[acp]. Acetyl-CoA + Malonyl-[acyl-carrier protein] <=> Acetoacetyl-[acp] + CoA + CO2 (R10707, EC 2.3.1.180). Catalysed by 3-oxoacyl-[acyl-carrier-protein] synthase III: DSM2777_14715.

## Further reactions
* Hexadecanoic acid => Palmitoyl-CoA. ATP + Hexadecanoic acid + CoA <=> AMP + Palmitoyl-CoA + Diphosphate (R01280, EC 6.2.1.3). Catalysed by long-chain-fatty-acid---CoA ligase: DSM2777_07150, DSM2777_09945.
* Acyl-[acyl-carrier protein] + Malonyl-[acyl-carrier protein] => 3-Oxoacyl-[acyl-carrier protein]. Acyl-[acyl-carrier protein] + Malonyl-[acyl-carrier protein] <=> 3-Oxoacyl-[acyl-carrier protein] + CO2 + Acyl-carrier protein (R02768, EC 2.3.1.179, 2.3.1.41). Catalysed by 3-oxoacyl-[acyl-carrier-protein] synthase I: DSM2777_18325; 3-oxoacyl-[acyl-carrier-protein] synthase II: DSM2777_11540, DSM2777_14735.
* 3-Oxoacyl-[acyl-carrier protein] <=> (3R)-3-Hydroxyacyl-[acyl-carrier protein]. (3R)-3-Hydroxyacyl-[acyl-carrier protein] + NADP+ <=> 3-Oxoacyl-[acyl-carrier protein] + NADPH + H+ (R02767, EC 1.1.1.100). Catalysed by 3-oxoacyl-[acyl-carrier protein] reductase: DSM2777_10675, DSM2777_11555, fabG.
* (3R)-3-Hydroxyacyl-[acyl-carrier protein] <=> trans-2,3-Dehydroacyl-[acyl-carrier protein]. (3R)-3-Hydroxyacyl-[acyl-carrier protein] <=> trans-2,3-Dehydroacyl-[acyl-carrier protein] + H2O (R10208, EC 4.2.1.59). Catalysed by 3-hydroxyacyl-[acyl-carrier protein] dehydratase / trans-2-decenoyl-[acyl-carrier protein] isomerase: DSM2777_13750; 3-hydroxyacyl-[acyl-carrier-protein] dehydratase: DSM2777_07830.
* trans-2,3-Dehydroacyl-[acyl-carrier protein] <=> Acyl-[acyl-carrier protein]. Acyl-[acyl-carrier protein] + NAD+ <=> trans-2,3-Dehydroacyl-[acyl-carrier protein] + NADH + H+ (R01403, EC 1.3.1.9). Catalysed by enoyl-[acyl-carrier protein] reductase I: DSM2777_17215.
* trans-2,3-Dehydroacyl-[acyl-carrier protein] <=> Acyl-[acyl-carrier protein]. Acyl-[acyl-carrier protein] + NADP+ <=> trans-2,3-Dehydroacyl-[acyl-carrier protein] + NADPH + H+ (R01404, EC 1.3.1.10). Catalysed by enoyl-[acyl-carrier protein] reductase I: DSM2777_17215.
* Hexadecanoyl-[acp] + Malonyl-[acyl-carrier protein] => 3-Oxostearoyl-[acp]. Hexadecanoyl-[acp] + Malonyl-[acyl-carrier protein] <=> 3-Oxostearoyl-[acp] + Acyl-carrier protein + CO2 (R07762, EC 2.3.1.179, 2.3.1.41). Catalysed by 3-oxoacyl-[acyl-carrier-protein] synthase I: DSM2777_18325; 3-oxoacyl-[acyl-carrier-protein] synthase II: DSM2777_11540, DSM2777_14735.
* 3-Oxostearoyl-[acp] <=> (3R)-3-Hydroxyoctadecanoyl-[acyl-carrier protein]. 3-Oxostearoyl-[acp] + NADPH + H+ <=> (3R)-3-Hydroxyoctadecanoyl-[acyl-carrier protein] + NADP+ (R07763, EC 1.1.1.100). Catalysed by 3-oxoacyl-[acyl-carrier protein] reductase: DSM2777_10675, DSM2777_11555, fabG.
* (3R)-3-Hydroxyoctadecanoyl-[acyl-carrier protein] <=> (2E)-Octadecenoyl-[acp]. (3R)-3-Hydroxyoctadecanoyl-[acyl-carrier protein] <=> (2E)-Octadecenoyl-[acp] + H2O (R07764, EC 2.3.1.-, 4.2.1.-). Catalysed by 3-hydroxyacyl-[acyl-carrier-protein] dehydratase: DSM2777_07830.
* (2E)-Octadecenoyl-[acp] <=> Octadecanoyl-[acyl-carrier protein]. (2E)-Octadecenoyl-[acp] + NADH + H+ <=> Octadecanoyl-[acyl-carrier protein] + NAD+ (R07765, EC 1.3.1.9). Catalysed by enoyl-[acyl-carrier protein] reductase I: DSM2777_17215.
* trans-Dec-2-enoyl-[acp] <=> cis-Dec-3-enoyl-[acp] (R07639, EC 5.3.3.14). Catalysed by 3-hydroxyacyl-[acyl-carrier protein] dehydratase / trans-2-decenoyl-[acyl-carrier protein] isomerase: DSM2777_13750.
* Long-chain fatty acid => Long-chain acyl-CoA. ATP + Long-chain fatty acid + CoA <=> AMP + Diphosphate + Long-chain acyl-CoA (R00390, EC 6.2.1.3). Catalysed by long-chain-fatty-acid---CoA ligase: DSM2777_07150, DSM2777_09945.

## Other genes on the map
* DSM2777_10295: acyl carrier protein [K02078]
* DSM2777_11550: acyl carrier protein [K02078]
* DSM2777_14730: acyl carrier protein [K02078]

Name of this pathway: Fatty acid biosynthesis - Obesumbacterium proteus
KEGG pathway opo00061
Class: Metabolism > Lipid metabolism

## Modules complete in this genome
* beta-Oxidation, acyl-CoA synthesis (M00086)
* Fatty acid biosynthesis, initiation (M00082)
* Fatty acid biosynthesis, elongation (M00083)
